Lysine biosynthesis - Thermococcus indicus
KEGG pathway tic00300
Organism: Thermococcus indicus (Prokaryotes > Archaea > Methanobacteriota > Thermococcus)
The steps and any description are KEGG's general ones. This genome's genes are matched to them by orthology.
Class: Metabolism > Amino acid metabolism

Reactions:
  2-Oxoadipate <=> L-2-Aminoadipate. L-2-Aminoadipate + 2-Oxoglutarate <=> 2-Oxoadipate + L-Glutamate (R01939, EC 2.6.1.39). Catalysed by 2-aminoadipate transaminase: FH039_10740.
  L-Aspartate => 4-Phospho-L-aspartate. ATP + L-Aspartate <=> ADP + 4-Phospho-L-aspartate (R00480, EC 2.7.2.4). Catalysed by aspartate kinase: FH039_03400.
  4-Phospho-L-aspartate => L-Aspartate 4-semialdehyde. L-Aspartate 4-semialdehyde + Orthophosphate + NADP+ <=> 4-Phospho-L-aspartate + NADPH + H+ (R02291, EC 1.2.1.11). Catalysed by aspartate-semialdehyde dehydrogenase: asd (FH039_03410).
  L-Aspartate 4-semialdehyde => (2S,4S)-4-Hydroxy-2,3,4,5-tetrahydrodipicolinate. L-Aspartate 4-semialdehyde + Pyruvate <=> (2S,4S)-4-Hydroxy-2,3,4,5-tetrahydrodipicolinate + H2O (R10147, EC 4.3.3.7). Catalysed by 4-hydroxy-tetrahydrodipicolinate synthase: FH039_05775.
  N-Succinyl-LL-2,6-diaminoheptanedioate => LL-2,6-Diaminoheptanedioate. N-Succinyl-LL-2,6-diaminoheptanedioate + H2O <=> Succinate + LL-2,6-Diaminoheptanedioate (R02734, EC 3.5.1.18). Catalysed by succinyl-diaminopimelate desuccinylase: FH039_01520.
  L-Homoserine <=> L-Aspartate 4-semialdehyde. L-Homoserine + NAD+ <=> L-Aspartate 4-semialdehyde + NADH + H+ (R01773, EC 1.1.1.3). Catalysed by homoserine dehydrogenase: FH039_02655.
  L-Homoserine <=> L-Aspartate 4-semialdehyde. L-Homoserine + NADP+ <=> L-Aspartate 4-semialdehyde + NADPH + H+ (R01775, EC 1.1.1.3). Catalysed by homoserine dehydrogenase: FH039_02655.
